Shinella yambaruensis DXTK-001
==============================

Carbohydrate-active enzymes of this genome, by CAZy family (locus or protein name [GenBank protein]).
Taxonomy ID: 415996
Lineage: cellular organisms; Bacteria; Pseudomonadati; Pseudomonadota; Alphaproteobacteria; Hyphomicrobiales; Rhizobiaceae; Shinella
Glycoside Hydrolases (GH) in 40 proteins; GlycosylTransferases (GT) in 42 proteins; Polysaccharide Lyases (PL) in 2 proteins; Carbohydrate Esterases (CE) in 6 proteins; Carbohydrate-Binding Modules (CBM) in 9 proteins

GH1 (1): WMC41_17180 [XUX15029.1]
GH2 (2): WMC41_25645 [XUX18582.1]; WMC41_10775 [XUX18010.1]
GH3 (1): WMC41_08265 (NagZ) [XUX17548.1]
GH5 (2): WMC41_25585 [XUX18571.1]; WMC41_21075 [XUX15768.1]
GH13 (4): WMC41_27200 (TreY) [XUX19085.1]; WMC41_17800 (TreY) (fragment) [XUX15150.1]; WMC41_02025 [XUX16380.1]; WMC41_14505 [XUX14525.1]
GH16 (1): WMC41_28790 [XUX19408.1]
GH19 (2): WMC41_15875 [XUX14783.1]; WMC41_05450 [XUX17022.1]
GH20 (1): WMC41_24315 [XUX18330.1]
GH23 (5): WMC41_30890 [XUX19781.1]; WMC41_30910 [XUX19785.1]; WMC41_12630 [XUX14170.1]; WMC41_12655 [XUX14175.1]; WMC41_05850 [XUX17098.1]
GH25 (3): WMC41_12875 [XUX14217.1]; WMC41_12685 [XUX14181.1]; WMC41_03635 [XUX16684.1]
GH42 (1): WMC41_00850 [XUX18293.1]
GH63 (2): WMC41_00745 [XUX16144.1]; WMC41_26880 [XUX19021.1]
GH102 (1): WMC41_20605 [XUX15681.1]
GH103 (4): WMC41_12690 [XUX14182.1]; WMC41_20430 [XUX15647.1]; WMC41_01360 [XUX18118.1]; WMC41_16775 [XUX14952.1]
GHnc (3): WMC41_13605 [XUX14356.1]; WMC41_22180 [XUX18284.1]; WMC41_01920 [XUX16359.1]
GT1 (2): WMC41_29225 [XUX19491.1]; WMC41_29235 [XUX19493.1]
GT2 (10): WMC41_28805 [XUX19411.1]; WMC41_02165 (BcsA) [XUX16406.1]; WMC41_21820 [XUX15902.1]; WMC41_25555 [XUX18565.1]; WMC41_28775 [XUX19405.1]; WMC41_13140 (BcsA) [XUX14267.1]; WMC41_00855 [XUX16163.1]; WMC41_28815 [XUX19413.1]; WMC41_28770 [XUX19404.1]; WMC41_28780 [XUX19406.1]
GT4 (6): WMC41_29230 [XUX19492.1]; WMC41_25575 [XUX18569.1]; WMC41_06655 [XUX17250.1]; WMC41_00425 [XUX16085.1]; WMC41_06670 [XUX17253.1]; WMC41_29205 [XUX19673.1]
GT4+GT4 (1): WMC41_13825 [XUX14398.1]
GT5 (1): WMC41_16955 (GlgA) [XUX14986.1]
GT19 (1): WMC41_08675 (LpxB) [XUX17618.1]
GT20 (1): WMC41_27930 (OtsA) [XUX19529.1]
GT21 (1): WMC41_09515 [XUX17775.1]
GT26 (1): WMC41_01995 [XUX16374.1]
GT28 (1): WMC41_12570 (MurG) [XUX14159.1]
GT30 (1): WMC41_03315 (WaaA) [XUX16622.1]
GT32 (1): WMC41_29260 [XUX19498.1]
GT35 (1): WMC41_16940 [XUX14983.1]
GT41 (1): WMC41_01885 [XUX16352.1]
GT51 (5): WMC41_07325 [XUX17371.1]; WMC41_21110 [XUX15774.1]; WMC41_05425 [XUX17019.1]; WMC41_01285 (PbpC) [XUX16245.1]; WMC41_19905 (MtgA) [XUX15548.1]
GT84+GH189+GH94 (1): WMC41_20130 [XUX15591.1]
GT107+GT107 (1): WMC41_15705 [XUX14751.1]
GT118 (1): WMC41_15700 [XUX14750.1]
GT119 (1): WMC41_12575 (FtsW) [XUX14160.1]
GTnc (3): WMC41_25560 [XUX18566.1]; WMC41_13805 [XUX14394.1]; WMC41_03475 [XUX16652.1]
GTnc+GTnc (1): WMC41_24345 [XUX18336.1]
PL12 (1): WMC41_25580 [XUX18570.1]
PL35 (1): WMC41_24355 (fragment) [XUX18338.1]
CE4 (3): WMC41_20960 (PuuE) [XUX15745.1]; WMC41_06360 [XUX17195.1]; WMC41_14640 (PuuE) [XUX14551.1]
CE9 (1): WMC41_12410 (NagA) [XUX14128.1]
CE11 (1): WMC41_12520 (LpxC) [XUX14149.1]
CEnc (1): WMC41_05780 [XUX17085.1]
CBM48+GH13 (5): WMC41_16965 (GlgX) [XUX14988.1]; WMC41_30480 (TreZ) [XUX19715.1]; WMC41_16945 (GlgB) [XUX14984.1]; WMC41_27210 (TreZ) [XUX19087.1]; WMC41_27215 (GlgX) [XUX19088.1]
CBM50 (3): WMC41_20795 (LysM) [XUX15718.1]; WMC41_16740 [XUX14946.1]; WMC41_06140 [XUX17155.1]
CBM50+CBM50 (1): WMC41_08320 [XUX17558.1]